A KEGG organism pathway
Organism: Actimicrobium sp. CCC2.4 (Prokaryotes > Bacteria > Betaproteobacteria > Actimicrobium)
The steps and any description are KEGG's general ones. This genome's genes are matched to them by orthology.

## Reactions
* L-Glutamate => 2-Oxoglutarate. L-Glutamate + NAD+ + H2O <=> 2-Oxoglutarate + Ammonia + NADH + H+ (R00243, EC 1.4.1.2). Catalysed by glutamate dehydrogenase: RHM62_06210.
* Taurine => 5-L-Glutamyl-taurine. (5-L-Glutamyl)-peptide + Taurine <=> Peptide + 5-L-Glutamyl-taurine (R01687, EC 2.3.2.2). Catalysed by gamma-glutamyltranspeptidase / glutathione hydrolase: RHM62_11360, RHM62_16300, ggt (RHM62_17370).

The pathway described above: Taurine and hypotaurine metabolism - Actimicrobium sp. CCC2.4
KEGG pathway actb00430
Class: Metabolism > Metabolism of other amino acids
